L-proline degradation into L-glutamate in Ustilaginoidea virens

Class: Amino-acid degradation. Proteins placed by automatic annotation (unreviewed entries).

Sub-pathway: L-glutamate from L-proline
Step 2 of 2: L-glutamate gamma-semialdehyde dehydrogenase (EC 1.2.1.88). Genes: UV8b_02378 (A0A8E5MFT0)
  L-glutamate 5-semialdehyde + NAD(+) + H2O = L-glutamate + NADH + 2 H(+) [RHEA:30235]
